Organism: Camptotheca acuminata
Source: CacuminataCyc enzyme list, placed on PMN pathways by enzyme name (computationally predicted pathway/genome database)

Reaction steps:
1. D-glucopyranose 6-phosphate <=> α-D-glucopyranose 1-phosphate (EC 5.4.2.2)
   enzyme: phosphoglucomutase, encoded by CACGENE12892, CACGENE12903, CACGENE14755, CACGENE16053, CACGENE16054, CACGENE00172, CACGENE06315
2. α-D-glucopyranose 1-phosphate + UTP + H+ <=> UDP-α-D-glucose + diphosphate (EC 2.7.7.64, 2.7.7.9)
   no enzyme is linked to this step in the database

Genes (7): CACGENE12892, CACGENE12903, CACGENE14755, CACGENE16053, CACGENE16054, CACGENE00172, CACGENE06315

The pathway described above is: UDP-α-D-glucose biosynthesis I

Identifier: PWY-7343
Synonyms: UDP-D-glucose biosynthesis
Pathway class: UDP-sugar Biosynthesis
Part of: sucrose biosynthesis I (from photosynthesis)
Evidence in the reference record: experimental

Summary (from the reference record of this pathway):
D-glucose is an extremely abundant monosaccharide that is used as an energy source in most organisms, from bacteria to humans. In humans D-glucose is the key source of energy, through aerobic respiration, but other organisms can also metabolize glucose by anaerobic respiration and fermentation. D-Glucose is also used as a precursor for the synthesis of several important substances, such as cellulose and chitin. Many organisms store glucose as an energy and carbon reserve in the form of polymers such as starch and glycogen. In addition, D-glucose is often added onto certain proteins and lipids through glycosylation, which is often critical for their functioning. The form of D-glucose used in biosynthesis is the activated sugar-nucleotide form, and usually the UDP-derived form UDP-α-D-glucose. This common activated form of glucose participates in a variety of enzymatic reactions in the cell, including the synthesis of many polysaccharaides (such as glycogen, starch, laminarin and cellulose), disaccharides (such as sucrose and α,α-trehalose) and a very large number of β-glucosides. It is also the starting molecule for the synthesis of many modified sugars that participate in the synthesis of surface polysaccharides such as the O-antigens of Gram-negative bacteria and the S-layer of Gram-positive bacteria (see superpathway of UDP-glucose-derived O-antigen building blocks biosynthesis). UDP-α-D-glucose can be converted by the enzyme EC 5.1.3.2, UDP-glucose 4-epimerase into UDP-α-D-galactose, which is a precursor for many polysaccharides on its own. It has been suggested that UDP-D-glucose can also act as an extracellular signaling molecule [PMID 12695547].
